Lipoprotein biosynthesis (signal peptide cleavage) in Iodobacter ciconiae

Class: Protein modification. Proteins placed by automatic annotation (unreviewed entries).

Other members. Genes: lspA (EJO50_07785, A0A3S8ZSK3)
